Nucleotide Salvage Pathway in Saccharopolyspora jiangxiensis CGMCC 4 3529
Subsystem of EMBL GEMs Saccharopolyspora jiangxiensis CGMCC 4 3529, a genome-scale metabolic model of Saccharopolyspora jiangxiensis CGMCC 4 3529. It holds 110 reactions and 84 genes.
The model file names no subsystems; reactions are grouped by the subsystem or pathway that their identifiers have in BiGG, VMH, KEGG or MetaCyc, so a group may be only a fragment of its pathway.

- AMP + ATP <=> 2 ADP in the cytosol. Adenylate kinase (EC 2.7.4.3), encoded by WP_093352256.1.
- AMP + GTP <=> ADP + GDP in the cytosol. Adentylate kinase (GTP) (EC 2.7.4.4), encoded by WP_093352256.1.
- ATP => CAMP + Diphosphate in the cytosol. Adenylate cyclase (EC 4.6.1.1), encoded by WP_093345594.1 or WP_093355280.1.
- CAMP + H2O => AMP + H+ in the cytosol. 3',5'-cyclic-nucleotide phosphodiesterase (EC 3.1.4.53), encoded by WP_093353926.1 or WP_093357505.1.
- 2 ATP + H+ => P1,P4-Bis(5'-adenosyl) tetraphosphate + Diphosphate in the cytosol. Ap4A synthetase (EC 2.7.7), encoded by WP_093357838.1.
- P1,P4-Bis(5'-adenosyl) tetraphosphate + H2O => 2 ADP + 2 H+ in the cytosol. Ap4A hydrolase (EC 3.6.1.41), encoded by WP_093351158.1.
- ATP + H+ + H2O => ITP + Ammonium in the cytosol. ATP amine hydrolysis (spontaneous) (EC 3.5.4.18), spontaneous (no gene).
- AMP + ITP <=> ADP + IDP in the cytosol. Adentylate kinase (ITP), encoded by WP_093352256.1.
- H2O + ITP => H+ + IDP + Phosphate in the cytosol. Nucleoside-triphosphatase (ITP) (EC 3.6.1.5), encoded by WP_093356927.1.
- H2O + ITP => H+ + IMP + Diphosphate in the cytosol. Nucleoside triphosphate pyrophosphorylase (itp) (EC 3.6.1.8), encoded by WP_093348863.1 or WP_093349638.1.
- H2O + IMP => Inosine + Phosphate in the cytosol. 5'-nucleotidase (IMP) (EC 3.1.3.5), encoded by WP_093354899.1.
- H2O + Inosine => Hypoxanthine + D-Ribose in the cytosol. Inosine hydrolase (EC 3.2.2.8), encoded by WP_093347902.1 or WP_093349830.1 or WP_093356000.1.
- H2O + Hypoxanthine + NAD+ => H+ + NADH + Xanthine in the cytosol. Hypoxanthine dehydrogenase (EC 1.17.1.4), encoded by WP_093347563.1 or WP_093357821.1 or (WP_093157745.1 and WP_093347695.1 and WP_093348700.1) or (WP_093347695.1 and WP_093348700.1 and WP_093353564.1) or (WP_093348700.1 and WP_093353559.1 and WP_093353564.1).
- Phosphate + Xanthosine <=> Alpha-D-Ribose 1-phosphate + Xanthine in the cytosol. Purine-nucleoside phosphorylase (Xanthosine) (EC 2.4.2.1), encoded by WP_093352746.1.
- Adenosine + Phosphate <=> Adenine + Alpha-D-Ribose 1-phosphate in the cytosol. Purine-nucleoside phosphorylase (Adenosine) (EC 2.4.2.1), encoded by WP_093352746.1.
- Adenine + H+ + H2O => Hypoxanthine + Ammonium in the cytosol. Adenine deaminase (EC 3.5.4.2), encoded by WP_093347979.1 or WP_093356173.1.
- Hypoxanthine + 5-Phospho-alpha-D-ribose 1-diphosphate => IMP + Diphosphate in the cytosol. Hypoxanthine phosphoribosyltransferase (Hypoxanthine) (EC 2.4.2.8), encoded by WP_093156448.1.
- Inosine + Phosphate <=> Hypoxanthine + Alpha-D-Ribose 1-phosphate in the cytosol. Purine-nucleoside phosphorylase (Inosine) (EC 2.4.2.15), encoded by WP_093352746.1.
- Deoxyinosine + Phosphate <=> 2-Deoxy-D-ribose 1-phosphate + Hypoxanthine in the cytosol. Purine-nucleoside phosphorylase (Deoxyinosine) (EC 2.4.2.4), encoded by WP_093352746.1.
- Deoxyadenosine + Phosphate <=> 2-Deoxy-D-ribose 1-phosphate + Adenine in the cytosol. Purine-nucleoside phosphorylase (Deoxyadenosine) (EC 2.4.2.1), encoded by WP_093352746.1.
- Deoxyguanosine + Phosphate <=> 2-Deoxy-D-ribose 1-phosphate + Guanine in the cytosol. Purine-nucleoside phosphorylase (Deoxyguanosine) (EC 2.4.2.4), encoded by WP_093352746.1.
- Phosphate + Thymidine <=> 2-Deoxy-D-ribose 1-phosphate + Thymine in the cytosol. Thymidine phosphorylase (EC 2.4.2.4), encoded by WP_093352680.1.
- Guanine + H+ + H2O => Ammonium + Xanthine in the cytosol. Guanine deaminase (EC 3.5.4.3), encoded by WP_093346235.1 or WP_093348708.1 or WP_093358371.1.
- H2O + NAD+ + Xanthine => H+ + NADH + Urate in the cytosol. Xanthine dehydrogenase (EC 1.17.1.4), encoded by WP_093347563.1 or WP_093353610.1 or WP_093357821.1 or (WP_093157745.1 and WP_093347695.1 and WP_093348700.1) or (WP_093347695.1 and WP_093348700.1 and WP_093353564.1) or (WP_093348700.1 and WP_093353559.1 and WP_093353564.1).
- Guanine + 5-Phospho-alpha-D-ribose 1-diphosphate => GMP + Diphosphate in the cytosol. Guanine phosphoribosyltransferase (EC 2.4.2.8), encoded by WP_093348254.1.
- ATP + GMP <=> ADP + GDP in the cytosol. Guanylate kinase (GMP:ATP) (EC 2.7.4.8), encoded by WP_093345806.1 or WP_093356340.1.
- GMP + H2O => Guanosine + Phosphate in the cytosol. 5'-nucleotidase (GMP) (EC 3.1.3.5), encoded by WP_093354899.1.
- Guanosine + Phosphate <=> Guanine + Alpha-D-Ribose 1-phosphate in the cytosol. Purine-nucleoside phosphorylase (Guanosine) (EC 2.4.2.15), encoded by WP_093352746.1.
- Adenine + 5-Phospho-alpha-D-ribose 1-diphosphate => AMP + Diphosphate in the cytosol. Adenine phosphoribosyltransferase (EC 2.4.2.8), encoded by WP_093348254.1.
- Cytosine + H+ + H2O => Ammonium + Uracil in the cytosol. Cytosine deaminase (EC 3.5.4.1), encoded by WP_093345840.1 or WP_093346237.1 or WP_093356207.1.
- H+ + NADH + O2 + Uracil => NAD+ + Ureidoacrylate peracid in the cytosol. Pyrimidine oxygenase, encoded by (WP_093146167.1 and WP_093356405.1) or (WP_093146167.1 and WP_093358043.1) or (WP_093355883.1 and WP_093356405.1) or (WP_093355883.1 and WP_093358043.1).
- H2O + Ureidoacrylate peracid => Carbamate + H+ + Peroxyaminoacrylate in the cytosol. Peroxyureidoacrylate hydrolase (EC 3.5.1.110), encoded by WP_093357928.1.
- Carbamate + 2 H+ => CO2 + Ammonium in the cytosol. Carbamate deaminase (EC 4.2.1.104), spontaneous (no gene).
- NADH + Peroxyaminoacrylate => 3-Aminoacrylate + H2O + NAD+ in the cytosol. Peroxyaminoacrylate reductase, encoded by WP_093358768.1.
- 3-Aminoacrylate + H+ + H2O => Malonate semialdehyde + Ammonium in the cytosol. 3-aminoacrylate hydrolase (EC 3.5.1.-), encoded by WP_093349319.1 or WP_093356816.1.
- 5-Phospho-alpha-D-ribose 1-diphosphate + Uracil => Diphosphate + UMP in the cytosol. Uracil phosphoribosyltransferase (EC 2.4.2.9), encoded by WP_093157228.1 or WP_093345751.1.
- H2O + UMP => Phosphate + Uridine in the cytosol. 5'-nucleotidase (UMP) (EC 3.1.3.5), encoded by WP_093352773.1 or WP_093354899.1 or WP_093357524.1.
- ATP + Uridine => ADP + H+ + UMP in the cytosol. Uridine kinase  ATPUridine (EC 2.7.1.48), encoded by WP_093357466.1.
- ATP + UMP <=> ADP + UDP in the cytosol. UMP kinase (EC 2.7.4.4), encoded by WP_093344558.1 or WP_093357457.1.
- GTP + Uridine => GDP + H+ + UMP in the cytosol. Uridine kinase (GTP:Uridine) (EC 2.7.1.48), encoded by WP_093357466.1.
- ATP + CMP <=> ADP + CDP in the cytosol. Cytidylate kinase (CMP) (EC 2.7.4.25), encoded by WP_093357457.1.
- ATP + CDP <=> ADP + CTP in the cytosol. Nucleoside-diphosphate kinase (ATP:CDP) (EC 2.7.4.6), encoded by WP_093152336.1.
- CTP + H2O => CDP + H+ + Phosphate in the cytosol. Nucleoside-triphosphatase (CTP) (EC 3.6.1.5), encoded by WP_093356927.1.
- CDP + Reduced thioredoxin => DCDP + H2O + Oxidized thioredoxin in the cytosol. Ribonucleoside-diphosphate reductase (CDP) (EC 1.17.4.1), encoded by WP_093350808.1 or WP_093355222.1 or WP_093356499.1 or (WP_093351257.1 and WP_093351260.1).
- ATP + DCMP <=> ADP + DCDP in the cytosol. Cytidylate kinase (dCMP) (EC 2.7.4.25), encoded by WP_093357457.1.
- ATP + DCDP <=> ADP + DCTP in the cytosol. Nucleoside-diphosphate kinase (ATP:dCDP) (EC 2.7.4.6), encoded by WP_093152336.1.
- DCTP + H+ + H2O => DUTP + Ammonium in the cytosol. DCTP deaminase (EC 3.5.4.13), encoded by WP_093151334.1.
- DUTP + H2O => DUMP + H+ + Diphosphate in the cytosol. DUTP diphosphatase (EC 3.6.1.23), encoded by WP_093157490.1 or WP_093349638.1.
- DUMP + H2O => Deoxyuridine + Phosphate in the cytosol. 5'-nucleotidase (dUMP) (EC 3.1.3.89), encoded by WP_093352773.1 or WP_093354899.1 or WP_093357524.1.
- ATP + Deoxyuridine => ADP + DUMP + H+ in the cytosol. Deoxyuridine kinase (ATP:Deoxyuridine) (EC 2.7.1.21), no gene assigned.
- DUMP + 5,10-Methylenetetrahydrofolate => 7,8-Dihydrofolate + DTMP in the cytosol. Thymidylate synthase (EC 2.1.1.45), encoded by WP_093344838.1 or WP_093346586.1 or WP_093353275.1.
- ATP + DTMP <=> ADP + DTDP in the cytosol. DTMP kinase (EC 2.7.4.9), encoded by WP_093160526.1.
- ATP + DTDP <=> ADP + DTTP in the cytosol. Nucleoside-diphosphate kinase (ATP:dTDP) (EC 2.7.4.6), encoded by WP_093152336.1.
- DTTP + H2O => DTMP + H+ + Diphosphate in the cytosol. Nucleoside triphosphate pyrophosphorylase (dttp) (EC 3.6.1.19), encoded by WP_093349638.1.
- DTMP + H2O => Phosphate + Thymidine in the cytosol. 5'-nucleotidase (dTMP) (EC 3.1.3.89), encoded by WP_093352773.1 or WP_093354899.1 or WP_093357524.1.
- ATP + Thymidine => ADP + DTMP + H+ in the cytosol. Thymidine kinase (ATP:thymidine) (EC 2.7.1.21), no gene assigned.
- ATP + DUDP <=> ADP + DUTP in the cytosol. Nucleoside-diphosphate kinase (ATP:dUDP) (EC 2.7.4.6), encoded by WP_093152336.1.
- DCTP + H2O => DCMP + H+ + Diphosphate in the cytosol. Nucleoside triphosphate pyrophosphorylase (dctp) (EC 3.6.1.65), encoded by WP_093349297.1 or WP_093349638.1 or WP_093351656.1.
- DCMP + H2O => Deoxycytidine + Phosphate in the cytosol. 5'-nucleotidase (dCMP) (EC 3.1.3.89), encoded by WP_093354899.1.
- CTP + H2O => CMP + H+ + Diphosphate in the cytosol. Nucleoside triphosphate pyrophosphorylase (ctp) (EC 3.6.1.8), encoded by WP_093349297.1 or WP_093349638.1 or WP_093351656.1.
- 2 GTP => 2 Diphosphate + Cyclic diguanosine monophosphate in the cytosol. Diguanylate cyclase, encoded by WP_093159563.1 or WP_093350147.1 or WP_093350165.1 or WP_093350733.1 or WP_093350746.1 or WP_093350818.1 or WP_093350967.1 or WP_093353926.1 or WP_093355493.1 or WP_093357165.1.
- GTP + 2 H2O => GMP + 2 H+ + 2 Phosphate in the cytosol. GTP diphosphohydrolase (EC 3.6.1.5), encoded by WP_093153983.1.
- GTP + H+ + H2O => Ammonium + XTP in the cytosol. GTP amine hydrolysis (spontaneous), spontaneous (no gene).
- H2O + XTP => H+ + Diphosphate + Xanthosine 5'-phosphate in the cytosol. Nucleoside triphosphate pyrophosphorylase (xtp) (EC 3.6.1.66), encoded by WP_093348863.1.
- H2O + Xanthosine 5'-phosphate => Phosphate + Xanthosine in the cytosol. 5'-nucleotidase (XMP) (EC 3.1.3.5), encoded by WP_093354899.1.
- H2O + Xanthosine => D-Ribose + Xanthine in the cytosol. Xanthosine hydrolase (EC 3.2.2.1), encoded by WP_093349830.1 or WP_093356000.1.
- GTP => 3',5'-Cyclic GMP + Diphosphate in the cytosol. Guanylate cyclase (EC 4.6.1.2), encoded by WP_093355280.1.
- 3',5'-Cyclic GMP + H2O => GMP + H+ in the cytosol. 3',5'-cyclic-nucleotide phosphodiesterase (EC 3.1.4.35), encoded by WP_093357505.1.
- H2O + 5-Phosphoguanylyl(3->5)guanosine => 2 GMP + H+ in the cytosol. Linear diguanylate phosphodiesterase, no gene assigned.
- ATP + GDP <=> ADP + GTP in the cytosol. Nucleoside-diphosphate kinase (ATP:GDP) (EC 2.7.4.6), encoded by WP_093152336.1.
- ATP + UDP <=> ADP + UTP in the cytosol. Nucleoside-diphosphate kinase (ATP:UDP) (EC 2.7.4.6), encoded by WP_093152336.1.
- H2O + UTP => H+ + Diphosphate + UMP in the cytosol. Nucleoside triphosphate pyrophosphorylase (utp) (EC 3.6.1.8), encoded by WP_093349638.1.
- UTP + Flavodoxin (reduced) - obsolete => DUTP + H2O + Flavodoxin (oxidized) - obsolete in the cytosol. Ribonucleoside-triphosphate reductase (UTP) (flavodoxin), no gene assigned.
- ATP + H+ + Nicotinate D-ribonucleotide <=> Deamino-NAD+ + Diphosphate in the cytosol. Nicotinate-nucleotide adenylyltransferase (EC 2.7.7.18), encoded by WP_093351586.1.
- H2O + Xanthosine 5'-phosphate => Phosphate + Xanthosine in the periplasm. 5'-nucleotidase (XMP) (EC 3.1.3.5), encoded by WP_093358334.1.
- H2O + IMP => Inosine + Phosphate in the periplasm. 5'-nucleotidase (IMP) (EC 3.1.3.5), encoded by WP_093358334.1.
- H2O + UMP => Phosphate + Uridine in the periplasm. 5'-nucleotidase (UMP) (EC 3.1.3.5), encoded by WP_093358334.1.
- DCMP + H2O => Deoxycytidine + Phosphate in the periplasm. 5'-nucleotidase (dCMP) (EC 3.1.3.89), encoded by WP_093358334.1.
- CMP + H2O => Cytidine + Phosphate in the cytosol. 5'-nucleotidase (CMP) (EC 3.1.3.91), encoded by WP_093354899.1.
- Cytidine + H+ + H2O => Ammonium + Uridine in the cytosol. Cytidine deaminase (EC 3.5.4.5), encoded by WP_093352678.1.
- ATP + Cytidine => ADP + CMP + H+ in the cytosol. ATP:cytidine 5'-phosphotransferase (EC 2.7.1.48), encoded by WP_093357466.1.
- Cytidine + GTP => CMP + GDP + H+ in the cytosol. Cytidine kinase (GTP) (EC 2.7.1.48), encoded by WP_093357466.1.
- CMP + H2O => Cytidine + Phosphate in the periplasm. 5'-nucleotidase (CMP) (EC 3.1.3.91), encoded by WP_093358334.1.
- DTMP + H2O => Phosphate + Thymidine in the periplasm. 5'-nucleotidase (dTMP) (EC 3.1.3.89), encoded by WP_093358334.1.
- DAMP + H2O => Deoxyadenosine + Phosphate in the periplasm. 5'-nucleotidase (dAMP) (EC 3.1.3.89), encoded by WP_093358334.1.
- AMP + H2O => Adenosine + Phosphate in the cytosol. 5'-nucleotidase (AMP) (EC 3.1.3.5), encoded by WP_093354899.1.
- Adenosine + H+ + H2O => Inosine + Ammonium in the cytosol. Adenosine deaminase (EC 3.5.4.4), encoded by WP_093352099.1 or WP_093352685.1.
- Adenosine + ATP => ADP + AMP + H+ in the cytosol. Adenosine kinase (EC 2.7.1.74), encoded by WP_093357876.1.
- AMP + H2O => Adenosine + Phosphate in the periplasm. 5'-nucleotidase (AMP) (EC 3.1.3.5), encoded by WP_093358334.1.
- DGMP + H2O => Deoxyguanosine + Phosphate in the periplasm. 5'-nucleotidase (dGMP) (EC 3.1.3.89), encoded by WP_093358334.1.
- GTP + H2O => GDP + H+ + Phosphate in the cytosol. Nucleoside-triphosphatase (GTP) (EC 3.6.5.6), encoded by WP_093356927.1.
- GTP + H2O => GMP + H+ + Diphosphate in the cytosol. Nucleoside triphosphate pyrophosphorylase (gtp) (EC 3.6.1.8), encoded by WP_093349195.1 or WP_093349638.1.
- ATP + H2O => AMP + H+ + Diphosphate in the cytosol. Nucleoside triphosphate pyrophosphorylase (atp) (EC 3.6.1.8), encoded by WP_093349638.1.
- GTP + H2O => Guanosine + Inorganic triphosphate in the cytosol. Nucleoside triphosphate tripolyhydrolase, encoded by WP_093351735.1.
- ADP + Reduced thioredoxin => DADP + H2O + Oxidized thioredoxin in the cytosol. Ribonucleoside-diphosphate reductase (ADP) (EC 1.17.4.1), encoded by WP_093350808.1 or WP_093355222.1 or WP_093356499.1 or (WP_093351257.1 and WP_093351260.1).
- ATP + DAMP <=> ADP + DADP in the cytosol. Deoxyadenylate kinase (EC 2.7.4.3), encoded by WP_093350793.1.
- ATP + DADP <=> ADP + DATP in the cytosol. Nucleoside-diphosphate kinase (ATP:dADP) (EC 2.7.4.6), encoded by WP_093152336.1.
- DATP + H+ + H2O => DITP + Ammonium in the cytosol. DATP amine hydrolysis (spontaneous), spontaneous (no gene).
- DITP + H2O => DIMP + H+ + Diphosphate in the cytosol. Nucleoside triphosphate pyrophosphorylase (ditp) (EC 3.6.1.66), encoded by WP_093348863.1 or WP_093349638.1.
- DIMP + H2O => Deoxyinosine + Phosphate in the cytosol. 5'-nucleotidase (dIMP), encoded by WP_093354899.1.
- DATP + H2O => DAMP + H+ + Diphosphate in the cytosol. Nucleoside triphosphate pyrophosphorylase (datp) (EC 3.6.1.19), encoded by WP_093349638.1.
- DAMP + H2O => Deoxyadenosine + Phosphate in the cytosol. 5'-nucleotidase (dAMP) (EC 3.1.3.89), encoded by WP_093354899.1.
- Deoxyadenosine + H+ + H2O => Deoxyinosine + Ammonium in the cytosol. Deoxyadenosine deaminase (EC 3.5.4.4), encoded by WP_093352099.1.
- GDP + Reduced thioredoxin => DGDP + H2O + Oxidized thioredoxin in the cytosol. Ribonucleoside-diphosphate reductase (GDP) (EC 1.17.4.1), encoded by WP_093350808.1 or WP_093355222.1 or WP_093356499.1 or (WP_093351257.1 and WP_093351260.1).
- ATP + DGMP <=> ADP + DGDP in the cytosol. Deoxyguanylate kinase (dGMP:ATP) (EC 2.7.4.8), encoded by WP_093345806.1 or WP_093356340.1.
- ATP + DGDP <=> ADP + DGTP in the cytosol. Nucleoside-diphosphate kinase (ATP:dGDP) (EC 2.7.4.6), encoded by WP_093152336.1.
- DGTP + H2O => DGMP + H+ + Diphosphate in the cytosol. Nucleoside triphosphate pyrophosphorylase (dgtp) (EC 3.6.1.19), encoded by WP_093349195.1 or WP_093349638.1.
- DGMP + H2O => Deoxyguanosine + Phosphate in the cytosol. 5'-nucleotidase (dGMP) (EC 3.1.3.89), encoded by WP_093354899.1.
- DGTP + H2O => Deoxyguanosine + Inorganic triphosphate in the cytosol. Nucleoside triphosphate tripolyhydrolase (EC 3.1.5.1), encoded by WP_093351735.1.
- Reduced thioredoxin + UDP => DUDP + H2O + Oxidized thioredoxin in the cytosol. Ribonucleoside-diphosphate reductase (UDP) (EC 1.17.4.1), encoded by WP_093350808.1 or WP_093355222.1 or WP_093356499.1 or (WP_093351257.1 and WP_093351260.1).